Organism: Nonomuraea longispora. Proteins placed by automatic annotation (unreviewed entries).

Member: ribonucleoside-diphosphate reductase (EC 1.17.4.1). Genes: E1267_36985 (A0A4R4MUB3), E1267_36980 (A0A4R4MZ56)
  a 2'-deoxyribonucleoside 5'-diphosphate + [thioredoxin]-disulfide + H2O = a ribonucleoside 5'-diphosphate + [thioredoxin]-dithiol [RHEA:23252]

Pathway: DNA replication (genetic information processing) in Nonomuraea longispora.
